IMP biosynthesis via de novo pathway in Desulfofundulus thermosubterraneus DSM 16057

Class: Purine metabolism. Proteins placed by automatic annotation (unreviewed entries).

Sub-pathway: IMP from 5-formamido-1-(5-phospho-D-ribosyl)imidazole-4-carboxamide
Step 1 of 1: IMP cyclohydrolase (EC 3.5.4.10); phosphoribosylaminoimidazolecarboxamide formyltransferase (EC 2.1.2.3). Genes: purH (SAMN02745219_02431, A0A1M6IV41)
  IMP + H2O = 5-formamido-1-(5-phospho-D-ribosyl)imidazole-4-carboxamide [RHEA:18445]
  (6R)-10-formyltetrahydrofolate + 5-amino-1-(5-phospho-beta-D-ribosyl)imidazole-4-carboxamide = 5-formamido-1-(5-phospho-D-ribosyl)imidazole-4-carboxamide + (6S)-5,6,7,8-tetrahydrofolate [RHEA:22192]

Sub-pathway: N(1)-(5-phospho-D-ribosyl)glycinamide from 5-phospho-alpha-D-ribose 1-diphosphate
Step 1 of 2: amidophosphoribosyltransferase (EC 2.4.2.14). Genes: purF (SAMN02745219_02434, A0A1M6IVF5)
  5-phospho-beta-D-ribosylamine + L-glutamate + diphosphate = 5-phospho-alpha-D-ribose 1-diphosphate + L-glutamine + H2O [RHEA:14905]
Step 2 of 2: phosphoribosylamine--glycine ligase (EC 6.3.4.13). Genes: purD (SAMN02745219_02430, A0A1M6IV04)
  5-phospho-beta-D-ribosylamine + glycine + ATP = N(1)-(5-phospho-beta-D-ribosyl)glycinamide + ADP + phosphate + H(+) [RHEA:17453]

Sub-pathway: N(2)-formyl-N(1)-(5-phospho-D-ribosyl)glycinamide from N(1)-(5-phospho-D-ribosyl)glycinamide (10-formyl THF route)
Step 1 of 1: phosphoribosylglycinamide formyltransferase 1 (EC 2.1.2.2). Genes: purN (SAMN02745219_02432, A0A1M6IVC9)
  N(1)-(5-phospho-beta-D-ribosyl)glycinamide + (6R)-10-formyltetrahydrofolate = N(2)-formyl-N(1)-(5-phospho-beta-D-ribosyl)glycinamide + (6S)-5,6,7,8-tetrahydrofolate + H(+) [RHEA:15053]

Sub-pathway: 5-amino-1-(5-phospho-D-ribosyl)imidazole from N(2)-formyl-N(1)-(5-phospho-D-ribosyl)glycinamide
Step 1 of 2: phosphoribosylformylglycinamidine synthase (EC 6.3.5.3). Genes: purL (SAMN02745219_02504, A0A1M6J4M5)
  N(2)-formyl-N(1)-(5-phospho-beta-D-ribosyl)glycinamide + L-glutamine + ATP + H2O = 2-formamido-N(1)-(5-O-phospho-beta-D-ribosyl)acetamidine + L-glutamate + ADP + phosphate + H(+) [RHEA:17129]
Step 1 of 2: phosphoribosylformylglycinamidine synthase (EC 6.3.5.3); glutaminase (EC 3.5.1.2). Genes: purQ (SAMN02745219_02503, A0A1M6J4J2)
  N(2)-formyl-N(1)-(5-phospho-beta-D-ribosyl)glycinamide + L-glutamine + ATP + H2O = 2-formamido-N(1)-(5-O-phospho-beta-D-ribosyl)acetamidine + L-glutamate + ADP + phosphate + H(+) [RHEA:17129]
  L-glutamine + H2O = L-glutamate + NH4(+) [RHEA:15889]
Step 2 of 2: phosphoribosylformylglycinamidine cyclo-ligase (EC 6.3.3.1). Genes: purM (SAMN02745219_02433, A0A1M6IVA6)
  2-formamido-N(1)-(5-O-phospho-beta-D-ribosyl)acetamidine + ATP = 5-amino-1-(5-phospho-beta-D-ribosyl)imidazole + ADP + phosphate + H(+) [RHEA:23032]

Sub-pathway: 5-amino-1-(5-phospho-D-ribosyl)imidazole-4-carboxylate from 5-amino-1-(5-phospho-D-ribosyl)imidazole (N5-CAIR route)
Step 2 of 2: 5-(carboxyamino)imidazole ribonucleotide mutase (EC 5.4.99.18). Genes: purE (SAMN02745219_02437, A0A1M6IVV6)
  5-carboxyamino-1-(5-phospho-D-ribosyl)imidazole + H(+) = 5-amino-1-(5-phospho-D-ribosyl)imidazole-4-carboxylate [RHEA:13193]

Sub-pathway: 5-amino-1-(5-phospho-D-ribosyl)imidazole-4-carboxamide from 5-amino-1-(5-phospho-D-ribosyl)imidazole-4-carboxylate
Step 1 of 2: phosphoribosylaminoimidazolesuccinocarboxamide synthase (EC 6.3.2.6). Genes: purC (SAMN02745219_02435, A0A1M6IVI9)
  5-amino-1-(5-phospho-D-ribosyl)imidazole-4-carboxylate + L-aspartate + ATP = (2S)-2-[5-amino-1-(5-phospho-beta-D-ribosyl)imidazole-4-carboxamido]succinate + ADP + phosphate + 2 H(+) [RHEA:22628]
Step 2 of 2: adenylosuccinate lyase (EC 4.3.2.2). Genes: SAMN02745219_02436 (A0A1M6IVM6)
  N(6)-(1,2-dicarboxyethyl)-AMP = fumarate + AMP [RHEA:16853]
  (2S)-2-[5-amino-1-(5-phospho-beta-D-ribosyl)imidazole-4-carboxamido]succinate = 5-amino-1-(5-phospho-beta-D-ribosyl)imidazole-4-carboxamide + fumarate [RHEA:23920]
